Organism: Fusarium kuroshium. Proteins placed by automatic annotation (unreviewed entries).

Other members. Genes: CDV36_014283 (A0A3M2RI87), CDV36_013719 (A0A3M2RN26), CDV36_013531 (A0A3M2RNH2), CDV36_012504 (A0A3M2RRD6), CDV36_012133 (A0A3M2RSJ2), CDV36_012111 (A0A3M2RSJ8), CDV36_006911 (A0A3M2S778), CDV36_006458 (A0A3M2S8I7), CDV36_004954 (A0A3M2SCP4), CDV36_003738 (A0A3M2SGC1), CDV36_003589 (A0A3M2SGQ2), CDV36_003467 (A0A3M2SH51), CDV36_003338 (A0A3M2SHG3), CDV36_002659 (A0A3M2SJD0), CDV36_001932 (A0A3M2SLP3), CDV36_000035 (A0A3M2SRJ9), CDV36_000118 (A0A3M2SRZ2), CDV36_000110 (A0A3M2SSY9)

Pathway: cellulose degradation (glycan metabolism) in Fusarium kuroshium.
